IMP biosynthesis via salvage pathway in Pilimelia terevasa

Class: Purine metabolism. Proteins placed by automatic annotation (unreviewed entries).

Sub-pathway: IMP from hypoxanthine
Step 1 of 1: hypoxanthine phosphoribosyltransferase (EC 2.4.2.8). Genes: hpt (GCM10010124_00510, A0A8J3BHM0)
  GMP + diphosphate = guanine + 5-phospho-alpha-D-ribose 1-diphosphate [RHEA:25424]
  IMP + diphosphate = hypoxanthine + 5-phospho-alpha-D-ribose 1-diphosphate [RHEA:17973]
